A KEGG organism pathway
Organism: Cellulophaga omnivescoria (Prokaryotes > Bacteria > Bacteroidota > Cellulophaga)
Projected from a reference pathway through KEGG orthologs, so not all of it need apply to this organism.
Only part of this genome's gene assignments is listed here.

[Reactions]
- Acetyl-CoA <=> Acetoacetyl-CoA. 2 Acetyl-CoA <=> CoA + Acetoacetyl-CoA (R00238, EC 2.3.1.9). Catalysed by acetyl-CoA C-acetyltransferase: PBN93_12135.
- Isopentenyl diphosphate <=> Dimethylallyl diphosphate (R01123, EC 5.3.3.2). Catalysed by isopentenyl-diphosphate Delta-isomerase: idi (PBN93_02555).
- (R)-5-Diphosphomevalonate => Isopentenyl diphosphate. ATP + (R)-5-Diphosphomevalonate <=> ADP + Orthophosphate + Isopentenyl diphosphate + CO2 (R01121, EC 4.1.1.33). Catalysed by diphosphomevalonate decarboxylase: mvaD (PBN93_04170).

Name of this pathway: Terpenoid backbone biosynthesis - Cellulophaga omnivescoria
KEGG pathway comn00900
Class: Metabolism > Metabolism of terpenoids and polyketides
